A KEGG organism pathway
Organism: Marinobacter metalliresistant (Prokaryotes > Bacteria > other Gammaproteobacteria > Marinobacter)
Genes are placed on KEGG's reference pathway by orthology. The organism may not use every step.

Reaction sequence 1:
Step 1: Tetrahydrofolate <=> 5,10-Methylenetetrahydrofolate. 5,10-Methylenetetrahydrofolate + Glycine + H2O <=> Tetrahydrofolate + L-Serine (R00945, EC 2.1.2.1). Catalysed by glycine hydroxymethyltransferase: NLK58_17320.
Step 2: 5,10-Methylenetetrahydrofolate <=> 5,10-Methenyltetrahydrofolate. 5,10-Methylenetetrahydrofolate + NADP+ <=> 5,10-Methenyltetrahydrofolate + NADPH (R01220, EC 1.5.1.5). Catalysed by methylenetetrahydrofolate dehydrogenase (NADP+) / methenyltetrahydrofolate cyclohydrolase: folD (NLK58_04685).
Step 3: 5,10-Methenyltetrahydrofolate <=> 10-Formyltetrahydrofolate. 5,10-Methenyltetrahydrofolate + H2O <=> 10-Formyltetrahydrofolate + H+ (R01655, EC 3.5.4.9). Catalysed by methylenetetrahydrofolate dehydrogenase (NADP+) / methenyltetrahydrofolate cyclohydrolase: folD.
Step 4: 10-Formyltetrahydrofolate <=> Tetrahydrofolate. Tetrahydrofolate + Formate + ATP <=> ADP + Orthophosphate + 10-Formyltetrahydrofolate (R00943, EC 6.3.4.3). Catalysed by formate--tetrahydrofolate ligase: NLK58_07970.

Reaction sequence 2 (genes listed for only part of it):
Step 1: L-Methionine => S-Adenosyl-L-methionine. Orthophosphate + Diphosphate + S-Adenosyl-L-methionine <=> ATP + L-Methionine + H2O (R00177, EC 2.5.1.6). Catalysed by S-adenosylmethionine synthetase: metK (NLK58_08720).
Step 2: S-Adenosyl-L-methionine => S-Adenosyl-L-homocysteine. S-Adenosyl-L-methionine + DNA cytosine <=> S-Adenosyl-L-homocysteine + 5-Methylcytosine in DNA (R04858, EC 2.1.1.37). Catalysed by DNA (cytosine-5)-methyltransferase 1: NLK58_08500.
Step 3: S-Adenosyl-L-homocysteine => L-Homocysteine. S-Adenosyl-L-homocysteine + H2O <=> Adenosine + L-Homocysteine (R00192, EC 3.13.2.1). Catalysed by adenosylhomocysteinase: ahcY (NLK58_08725).
Step 4: L-Serine + L-Homocysteine => L-Cystathionine. Reaction R01290. No gene is listed for this step.

Further reactions:
  5-Methyltetrahydrofolate <=> Tetrahydrofolate. 5-Methyltetrahydrofolate + L-Homocysteine <=> Tetrahydrofolate + L-Methionine (R00946, EC 2.1.1.13). Catalysed by 5-methyltetrahydrofolate--homocysteine methyltransferase: metH (NLK58_02950).
  5,10-Methylenetetrahydrofolate <=> Dihydrofolate. dUMP + 5,10-Methylenetetrahydrofolate <=> Dihydrofolate + dTMP (R02101, EC 2.1.1.45). Catalysed by thymidylate synthase: NLK58_17820.
  Dihydrofolate <=> Tetrahydrofolate. Tetrahydrofolate + NAD+ <=> Dihydrofolate + NADH + H+ (R00936, EC 1.5.1.3). Catalysed by dihydrofolate reductase: NLK58_17825.
  Dihydrofolate <=> Tetrahydrofolate. Tetrahydrofolate + NADP+ <=> Dihydrofolate + NADPH + H+ (R00939, EC 1.5.1.3). Catalysed by dihydrofolate reductase: NLK58_17825.
  5,10-Methylenetetrahydrofolate => 5-Methyltetrahydrofolate. 5-Methyltetrahydrofolate + NAD+ <=> 5,10-Methylenetetrahydrofolate + NADH + H+ (R07168, EC 1.5.1.54). Catalysed by methylenetetrahydrofolate reductase (NADH): NLK58_07975, metF (NLK58_08730).
  Folinic acid => 5,10-Methenyltetrahydrofolate. ATP + Folinic acid + H+ <=> ADP + Orthophosphate + 5,10-Methenyltetrahydrofolate (R02301, EC 6.3.3.2). Catalysed by 5-formyltetrahydrofolate cyclo-ligase: NLK58_10670.
  5,10-Methenyltetrahydrofolate => Tetrahydrofolate. 5'-Phosphoribosylglycinamide + 5,10-Methenyltetrahydrofolate + H2O <=> 5'-Phosphoribosyl-N-formylglycinamide + Tetrahydrofolate (R04326, EC 2.1.2.2). Catalysed by phosphoribosylglycinamide formyltransferase 1: purN (NLK58_00285).
  10-Formyltetrahydrofolate => Tetrahydrofolate. 10-Formyltetrahydrofolate + H2O <=> Formate + Tetrahydrofolate (R00944, EC 3.5.1.10). Catalysed by formyltetrahydrofolate deformylase: purU (NLK58_00780).
  10-Formyltetrahydrofolate <=> Tetrahydrofolate. 10-Formyltetrahydrofolate + 5'-Phosphoribosylglycinamide <=> Tetrahydrofolate + 5'-Phosphoribosyl-N-formylglycinamide (R04325, EC 2.1.2.2). Catalysed by phosphoribosylglycinamide formyltransferase 1: purN.
  10-Formyltetrahydrofolate <=> Tetrahydrofolate. 10-Formyltetrahydrofolate + 1-(5'-Phosphoribosyl)-5-amino-4-imidazolecarboxamide <=> Tetrahydrofolate + 1-(5'-Phosphoribosyl)-5-formamido-4-imidazolecarboxamide (R04560, EC 2.1.2.3). Catalysed by phosphoribosylaminoimidazolecarboxamide formyltransferase / IMP cyclohydrolase: purH (NLK58_10745).
  Folate => Tetrahydrofolate. Tetrahydrofolate + 2 NAD+ <=> Folate + 2 NADH + 2 H+ (R00937, EC 1.5.1.3). Catalysed by dihydrofolate reductase: NLK58_17825.
  Folate => Tetrahydrofolate. Tetrahydrofolate + 2 NADP+ <=> Folate + 2 NADPH + 2 H+ (R00940, EC 1.5.1.3). Catalysed by dihydrofolate reductase: NLK58_17825.
  Folate <=> Dihydrofolate. Dihydrofolate + NAD+ <=> Folate + NADH + H+ (R02235, EC 1.5.1.3). Catalysed by dihydrofolate reductase: NLK58_17825.
  Folate <=> Dihydrofolate. Dihydrofolate + NADP+ <=> Folate + NADPH + H+ (R02236, EC 1.5.1.3). Catalysed by dihydrofolate reductase: NLK58_17825.

Other genes on the map:
  lpdA (NLK58_01530): (GenBank) dihydrolipoyl dehydrogenase [K00382; EC 1.8.1.4]
  gcvH (NLK58_16715): (GenBank) glycine cleavage system protein GcvH [K02437]

The pathway described above: One carbon pool by folate - Marinobacter metalliresistant
KEGG pathway mmee00670
Class: Metabolism > Metabolism of cofactors and vitamins

Modules complete in this genome:
  Tetrahydrofolate biosynthesis, GTP => THF (M00126)
  C1-unit interconversion, prokaryotes (M00140)
